A KEGG organism pathway
Organism: Solibacillus sp. R5-41 (Prokaryotes > Bacteria > Bacilli > Solibacillus)
Derived from the reference map by orthology, which does not show that the pathway is active here.

[Reactions]
- L-Glutamate => L-Glutamyl 5-phosphate. ATP + L-Glutamate <=> ADP + L-Glutamyl 5-phosphate (R00239, EC 2.7.2.11). Catalysed by glutamate 5-kinase: CSE16_06550.
- L-Glutamyl 5-phosphate => L-Glutamate 5-semialdehyde. L-Glutamate 5-semialdehyde + Orthophosphate + NADP+ <=> L-Glutamyl 5-phosphate + NADPH + H+ (R03313, EC 1.2.1.41). Catalysed by glutamate-5-semialdehyde dehydrogenase: CSE16_06545.

The pathway described above: Carbapenem biosynthesis - Solibacillus sp. R5-41
KEGG pathway sob00332
Class: Metabolism > Biosynthesis of other secondary metabolites
